Pyruvate oxidation in Marisediminicola antarctica ZS314

Genome GCF_009930795.1 (Actinomycetota); 4 of 10 orthologous groups present.

- AcoB, Pyruvate/2-oxoglutarate/acetoin dehydrogenase complex, dehydrogenase (E1) component, beta subunit (COG0022; EC 1.2.4.1): BHD05_RS02100 (WP_161884953.1, 355 aa), BHD05_RS12710 (WP_161886759.1, 662 aa), BHD05_RS13280 (WP_161886848.1, 338 aa), BHD05_RS14935 (WP_161887130.1, 728 aa)
- AceF, Pyruvate/2-oxoglutarate dehydrogenase complex, dihydrolipoamide acyltransferase (E2) component (COG0508; EC 2.3.1.12): BHD05_RS02105 (WP_161884954.1, 456 aa), BHD05_RS07575 (WP_202614318.1, 1270 aa), BHD05_RS10010 (WP_161886302.1, 556 aa), BHD05_RS13275 (WP_161886847.1, 521 aa), BHD05_RS14930 (WP_161887129.1, 462 aa)
- AcoA, TPP-dependent pyruvate or acetoin dehydrogenase subunit alpha (COG1071; EC 1.2.4.1): BHD05_RS02095 (WP_161887305.1, 365 aa), BHD05_RS12710 (WP_161886759.1, 662 aa), BHD05_RS13285 (WP_236966754.1, 371 aa), BHD05_RS14935 (WP_161887130.1, 728 aa)
- AceE, Pyruvate dehydrogenase complex, dehydrogenase (E1) component (COG2609; EC 1.2.4.1): BHD05_RS01060 (WP_161884789.1, 782 aa), BHD05_RS09840 (WP_161886270.1, 908 aa)
Not found in this genome: PorA (COG0674), PorB (COG1013), PorG (COG1014), PorD (COG1144), PflD (COG1882), PDC1 (COG3961)
